A KEGG organism pathway
Organism: Leadbettera azotonutricia (Prokaryotes > Bacteria > Spirochaetota > Leadbettera)
The steps and any description are KEGG's general ones. This genome's genes are matched to them by orthology.

Reaction sequence 1:
(1) D-Glucose 1-phosphate => dTDP-glucose. dTTP + D-Glucose 1-phosphate <=> Diphosphate + dTDP-glucose (R02328, EC 2.7.7.24). Catalysed by glucose-1-phosphate thymidylyltransferase: rfbA (TREAZ_3038).
(2) dTDP-glucose => dTDP-4-oxo-6-deoxy-D-glucose. dTDP-glucose <=> dTDP-4-oxo-6-deoxy-D-glucose + H2O (R06513, EC 4.2.1.46). Catalysed by dTDP-glucose 4,6-dehydratase: rfbB (TREAZ_3041).
(3) dTDP-4-oxo-6-deoxy-D-glucose <=> dTDP-4-dehydro-beta-L-rhamnose (R06514, EC 5.1.3.13). Catalysed by dTDP-4-dehydrorhamnose 3,5-epimerase: rfbC (TREAZ_3039).
(4) dTDP-4-dehydro-beta-L-rhamnose => dTDP-L-rhamnose. dTDP-L-rhamnose + NADP+ <=> dTDP-4-dehydro-beta-L-rhamnose + NADPH + H+ (R02777, EC 1.1.1.133). Catalysed by dTDP-4-dehydrorhamnose reductase: rfbD (TREAZ_3040).

Reaction sequence 2 (genes listed for only part of it):
(1) Sedoheptulose 7-phosphate <=> D-glycero-alpha-D-manno-Heptose 7-phosphate (R09769, EC 5.3.1.28). Catalysed by D-sedoheptulose 7-phosphate isomerase: TREAZ_1016, TREAZ_2754.
(2) D-glycero-alpha-D-manno-Heptose 7-phosphate => D-glycero-alpha-D-manno-Heptose 1,7-bisphosphate. D-glycero-alpha-D-manno-Heptose 7-phosphate + ATP <=> D-glycero-alpha-D-manno-Heptose 1,7-bisphosphate + ADP (R09770, EC 2.7.1.168). Catalysed by D-glycero-alpha-D-manno-heptose-7-phosphate kinase: TREAZ_0677.
(3) D-glycero-alpha-D-manno-Heptose 1,7-bisphosphate => D-glycero-alpha-D-manno-Heptose 1-phosphate. Reaction R09771. No gene is listed for this step.
(4) D-glycero-alpha-D-manno-Heptose 1-phosphate => GDP-D-glycero-alpha-D-manno-heptose. Reaction R09772. No gene is listed for this step.

Reaction sequence 3 (genes listed for only part of it):
(1) D-Glucose 1-phosphate <=> CDP-glucose. CTP + D-Glucose 1-phosphate <=> Diphosphate + CDP-glucose (R00956, EC 2.7.7.33). Catalysed by glucose-1-phosphate cytidylyltransferase: rfbF (TREAZ_3053).
(2) CDP-glucose => CDP-4-dehydro-6-deoxy-D-glucose. CDP-glucose <=> CDP-4-dehydro-6-deoxy-D-glucose + H2O (R02426, EC 4.2.1.45). Catalysed by CDP-glucose 4,6-dehydratase: rfbG (TREAZ_3055).
(3) CDP-4-dehydro-6-deoxy-D-glucose => CDP-4-dehydro-3,6-dideoxy-D-glucose. Reaction R03391 or R03392. No gene is listed for this step.
(4) CDP-4-dehydro-3,6-dideoxy-D-glucose => CDP-abequose. Reaction R08711. No gene is listed for this step.

Further reactions:
UDP-glucose => UDP-glucuronate. UDP-glucose + H2O + 2 NAD+ <=> UDP-glucuronate + 2 NADH + 2 H+ (R00286, EC 1.1.1.22). Catalysed by UDPglucose 6-dehydrogenase: TREAZ_0668.
Sedoheptulose 7-phosphate <=> D-glycero-beta-D-manno-Heptose 7-phosphate (R05645, EC 5.3.1.28). Catalysed by D-sedoheptulose 7-phosphate isomerase: TREAZ_1016, TREAZ_2754.
D-Mannose 1-phosphate <=> GDP-mannose. GTP + D-Mannose 1-phosphate <=> Diphosphate + GDP-mannose (R00885, EC 2.7.7.13). Catalysed by mannose-1-phosphate guanylyltransferase: TREAZ_3149.

This pathway is O-Antigen nucleotide sugar biosynthesis - Leadbettera azotonutricia.
KEGG pathway taz00541
Class: Metabolism > Glycan biosynthesis and metabolism

Modules complete in this genome:
dTDP-L-Rha biosynthesis, Glc-1P => dTDP-L-Rha (M00793)
